One subsystem of 1973155.3 (emmamglass/bacterialvaginosis_interactions), a genome-scale metabolic model of Gardnerella sp. DNF01162: 9 reactions and 7 genes.
The model file names no subsystems; reactions are grouped by the subsystem or pathway that their identifiers have in BiGG, VMH, KEGG or MetaCyc, so a group may be only a fragment of its pathway.
The model names genes by KEGG entries, such as gva:HMPREF0424_1148. These are probably homologs, not this organism's own genes.

1. Phosphoglucosamine Mutase, EC 5.4.2.10
   D-Glucosamine phosphate <-> D-Glucosamine1-phosphate  (cytosol)
   Genes: gva:HMPREF0424_1148

2. Glucosamine-1-Phosphate N-Acetyltransferase, EC 2.3.1.157
   Acetyl-CoA + D-Glucosamine1-phosphate -> CoA + H+ + N-Acetyl-D-glucosamine1-phosphate  (cytosol)
   Genes: gva:HMPREF0424_1013

3. Udp-N-Acetylglucosamine Diphosphorylase, EC 2.7.7.23
   N-Acetyl-D-glucosamine1-phosphate + UTP <-> PPi + UDP-N-acetylglucosamine  (cytosol)
   Genes: gva:HMPREF0424_1013

4. Phosphoenolpyruvate:Udp-N-Acetyl-D-Glucosamine 1-Carboxyvinyl-Transferase, EC 2.5.1.7
   UDP-N-acetylglucosamine + Phosphoenolpyruvate -> UDP-N-acetylglucosamine enolpyruvate + Phosphate  (cytosol)
   Genes: bcv:Bcav_3260 or gva:HMPREF0424_0206

5. UDP-N-acetylmuramate:NADP+ oxidoreductase, EC 1.1.1.158, 1.3.1.98
   NADP + UDP-MurNAc <-> UDP-N-acetylglucosamine enolpyruvate + NADPH + H+  (cytosol)
   Genes: gva:HMPREF0424_0240

6. UDP-N-acetylmuramate:NADP+ oxidoreductase, EC 1.1.1.158, 1.3.1.98
   UDP-MurNAc + NAD <-> NADH + H+ + UDP-N-acetylglucosamine enolpyruvate  (cytosol)
   Genes: gva:HMPREF0424_0240

7. UDP-N-acetyl-D-glucosamine 2-epimerase, EC 5.1.3.14
   UDP-N-acetylglucosamine <-> UDP-N-acetyl-D-mannosamine  (cytosol)

8. Glucosamine-Phosphate N-Acetyltransferase, EC 2.3.1.4
   Acetyl-CoA + D-Glucosamine phosphate -> N-Acetyl-D-glucosamine 6-phosphate + CoA + H+  (cytosol)
   Genes: taa:NMY3_00921

9. chitobiose N-acetylglucosaminohydrolase, EC 3.2.1.52
   Chitobiose + H2O <-> 2 N-Acetyl-beta-D-glucosamine  (cytosol)
   Genes: vig:BKP57_05100

Genes: gva:HMPREF0424_1148, taa:NMY3_00921, gva:HMPREF0424_0240, vig:BKP57_05100, gva:HMPREF0424_1013, bcv:Bcav_3260, gva:HMPREF0424_0206

Subsystem: Amino sugar and nucleotide sugar metabolism